Organism: Trifolium subterraneum. Proteins placed by automatic annotation (unreviewed entries).

Other members. Genes: TSUD_381330 (A0A2Z6LP44), TSUD_183880 (A0A2Z6N211)

Pathway: polypeptide chain elongation (protein biosynthesis) in Trifolium subterraneum.
